# External stimuli response > symbiont > solute transport > ABC-B-type transporter (AMN1/2)

Organism: Lotus japonicus
Source: MapMan bin assignment (MapMan store resource 543)

Genes assigned to this bin (2):
- lotjagi3g1v0150300
- lotjagi6g1v0096200

Identifier: 26.10.4.3
Parent bin: External stimuli response > symbiont > solute transport
